Organism: Methylobacterium tarhaniae. Proteins placed by automatic annotation (unreviewed entries).

Sub-pathway: glycine from L-serine
Step 1 of 1: glycine hydroxymethyltransferase (EC 2.1.2.1). Genes: glyA (VQ03_03555, A0A0J6TAL8)
  (6R)-5,10-methylene-5,6,7,8-tetrahydrofolate + glycine + H2O = (6S)-5,6,7,8-tetrahydrofolate + L-serine [RHEA:15481]

Pathway: glycine biosynthesis (amino-acid biosynthesis) in Methylobacterium tarhaniae.
